Reactions with no subsystem in Afipia felis ATCC 53690
Subsystem of EMBL GEMs Afipia felis ATCC 53690, a genome-scale metabolic model of Afipia felis ATCC 53690. It holds 16 reactions and 9 genes.

1. Alcohol dehydrogenase (propanol) (ALCD3), EC 1.1.1.202
   NAD+ + 1-Propanol <=> H+ + NADH + Propanal  (cytosol)
   Genes: WP_002715080.1

2. 3 hydroxyacyl CoA dehydratase  3 hydroxydodecanoyl CoA (ECOAH5_2)
   (S)-3-Hydroxydodecanoyl-CoA <=> H2O + Trans Dodec 2 enoyl CoA  (cytosol)
   Genes: WP_002716398.1

3. NAD(P)H-flavin oxidoreductase (FLDO), EC 1.5.1.39
   Reduced FMN + NADP+ => FMN + H+ + NADPH  (cytosol)
   Genes: WP_002715694.1

4. Glutaredoxin reductase (GRXR), EC 1.8.4.2
   Glutaredoxin (oxidized) + 2 Reduced glutathione => Glutaredoxin (reduced) + Oxidized glutathione  (cytosol)
   Genes: WP_002715229.1 or WP_002718221.1

5. SCYSSL (SCYSSL_1)
   2 Reduced glutathione + S-Sulfo-L-cysteine <=> L-Cysteine + Oxidized glutathione + H+ + Sulfite  (cytosol)

6. Biomass reaction (Growth)
   0.000215957 10-Formyltetrahydrofolate + 0.497466 L-Alanine + 0.000215957 S-Adenosyl-L-methionine + 0.286451 L-Arginine + 0.233442 L-Asparagine + 0.233442 L-Aspartate + 52.4155 ATP + 0.00504062 Calcium + 0.00504062 Chloride + 0.000557809 CoA + 9.68419e-05 Co2+ + 0.129292 CTP + 0.000686609 Cu2+ + 0.0886878 L-Cysteine + 0.0253397 DATP + 0.0261638 DCTP + 0.0261638 DGTP + 0.0253397 DTTP + 0.000215957 FAD + 0.00650293 Fe2+ + 0.00756142 Fe3+ + 0.254849 L-Glutamine + 0.254849 L-Glutamate + 0.59329 Glycine + 0.208303 GTP + 47.0666 H2O + 0.0917461 L-Histidine + 0.281354 L-Isoleucine + 0.189029 Potassium + 0.436303 L-Leucine + 0.332324 L-Lysine + 0.148832 L-Methionine + 0.00840103 Magnesium + 0.000215957 5,10-Methylenetetrahydrofolate + 0.000669178 Mn2+ + 9.68419e-05 Menaquinol 8 + 0.00177318 NAD+ + 0.000432883 NADP+ + 0.179414 L-Phenylalanine + 0.214074 L-Proline + 0.000215957 Pyridoxal 5'-phosphate + 0.000215957 Riboflavin + 0.208977 L-Serine + 0.004201 Sulfate + 0.000215957 5,6,7,8-Tetrahydrofolate + 0.000215957 Thiamine diphosphate + 0.245675 L-Threonine + 0.0550478 L-Tryptophan + 0.133541 L-Tyrosine + 0.0968419 Undecaprenyl-diphospho-N-acetylmuramoyl-(N-acetylglucosamine)-L-ala-D-glu-meso-2,6-diaminopimeloyl-D-ala-D-ala + 0.139553 UTP + 0.409798 L-Valine + 0.000330231 Zinc => 52.2462 ADP + 52.2462 H+ + 52.242 Phosphate + 0.749462 Diphosphate  (cytosol)

7. 3 hydroxyacyl CoA dehydrogenase  acetoacetyl CoA (HACD1_2)
   Acetoacetyl-CoA + H+ + NADH <=> NAD+ + S 3 Hydroxybutyryl CoA  (cytosol)
   Genes: WP_002718432.1

8. 3 hydroxyacyl CoA dehydratase  3 hydroxybutanoyl CoA (ECOAH1_2)
   S 3 Hydroxybutyryl CoA <=> Crotonoyl-CoA + H2O  (cytosol)
   Genes: WP_002716398.1

9. 3-ketoacyl-CoA thiolase (KAT2), EC 2.3.1.9
   3-Oxohexanoyl-CoA + CoA => Acetyl-CoA + Butanoyl-CoA  (cytosol)
   Genes: WP_002718902.1

10. 3-ketoacyl-CoA thiolase (KAT3), EC 2.3.1.9
   3-Oxooctanoyl-CoA + CoA => Acetyl-CoA + Hexanoyl-CoA (n-C6:0CoA)  (cytosol)
   Genes: WP_002718902.1

11. 3-ketoacyl-CoA thiolase (KAT4), EC 2.3.1.9
   3-Oxodecanoyl-CoA + CoA => Acetyl-CoA + Octanoyl-CoA (n-C8:0CoA)  (cytosol)
   Genes: WP_002718902.1

12. 3-ketoacyl-CoA thiolase (KAT5), EC 2.3.1.9
   3-Oxododecanoyl-CoA + CoA => Acetyl-CoA + Decanoyl-CoA (n-C10:0CoA)  (cytosol)
   Genes: WP_002718902.1

13. 3-ketoacyl-CoA thiolase (KAT6), EC 2.3.1.9
   3-Oxotetradecanoyl-CoA + CoA => Acetyl-CoA + Dodecanoyl-CoA (n-C12:0CoA)  (cytosol)
   Genes: WP_002718902.1

14. 3-ketoacyl-CoA thiolase (KAT7), EC 2.3.1.9
   3-Oxohexadecanoyl-CoA + CoA => Acetyl-CoA + Tetradecanoyl-CoA (n-C14:0CoA)  (cytosol)
   Genes: WP_002718902.1

15. Phosphoglycerate kinase (PGK_1)
   3-Phospho-D-glyceroyl phosphate + ADP <=> 3-Phospho-D-glycerate + ATP  (cytosol)
   Genes: WP_002717142.1

16. Succinyldiaminopimelate transaminase (SDPTAi), EC 2.6.1.17
   L-Glutamate + N-Succinyl-2-L-amino-6-oxoheptanedioate => 2-Oxoglutarate + N-Succinyl-LL-2,6-diaminoheptanedioate  (cytosol)
   Genes: WP_002717420.1

Genes: WP_002715080.1, WP_002716398.1, WP_002715694.1, WP_002715229.1, WP_002718221.1, WP_002718432.1, WP_002718902.1, WP_002717142.1, WP_002717420.1